Fatty acid biosynthesis in Legionella santicrucis

Class: Lipid metabolism. Proteins placed by automatic annotation (unreviewed entries).

Member: enoyl-[acyl-carrier-protein] reductase (NADH) (EC 1.3.1.9). Genes: fabI_3 (Lsan_3039, A0A0W0YI70), fabI_2 (Lsan_1582, A0A0W0Z1C7), fabI_1 (Lsan_0451, A0A0W0ZC27)
  a 2,3-saturated acyl-[ACP] + NAD(+) = a (2E)-enoyl-[ACP] + NADH + H(+) [RHEA:10240]
Member: beta-ketoacyl-[acyl-carrier-protein] synthase III (EC 2.3.1.180). Genes: fabH_2 (Lsan_3309, A0A0W0YFN2)
  malonyl-[ACP] + acetyl-CoA + H(+) = 3-oxobutanoyl-[ACP] + CO2 + CoA [RHEA:12080]
Member: 3-oxoacyl-[acyl-carrier-protein] reductase (EC 1.1.1.100). Genes: fabG_5 (Lsan_3311, A0A0W0YGH8)
  a (3R)-hydroxyacyl-[ACP] + NADP(+) = a 3-oxoacyl-[ACP] + NADPH + H(+) [RHEA:17397]
Member: beta-ketoacyl-[acyl-carrier-protein] synthase I (EC 2.3.1.41); beta-ketoacyl-[acyl-carrier-protein] synthase II (EC 2.3.1.179). Genes: fabF_2 (Lsan_3313, A0A0W0YFN5)
  a fatty acyl-[ACP] + malonyl-[ACP] + H(+) = a 3-oxoacyl-[ACP] + holo-[ACP] + CO2 [RHEA:22836]
  (9Z)-hexadecenoyl-[ACP] + malonyl-[ACP] + H(+) = 3-oxo-(11Z)-octadecenoyl-[ACP] + holo-[ACP] + CO2 [RHEA:55040]
Member: (phenol)carboxyphthiodiolenone synthase (EC 2.3.1.292). Genes: Lsan_0832 (A0A0W0Z863)
  docosanoyl-[(phenol)carboxyphthiodiolenone synthase] + 2 (S)-methylmalonyl-CoA + 3 malonyl-CoA + 5 NADPH + 10 H(+) = C34-carboxyphthiodiolenone-[(phenol)carboxyphthiodiolenone synthase] + 5 CO2 + 5 NADP(+) + 5 CoA + 2 H2O [RHEA:57752]
  icosanoyl-[(phenol)carboxyphthiodiolenone synthase] + 2 (S)-methylmalonyl-CoA + 3 malonyl-CoA + 5 NADPH + 10 H(+) = C32-carboxyphthiodiolenone-[(phenol)carboxyphthiodiolenone synthase] + 5 CO2 + 5 NADP(+) + 5 CoA + 2 H2O [RHEA:57748]
  19-(4-hydroxyphenyl)nonadecanoyl-[(phenol)carboxyphthiodiolenone synthase] + 2 (S)-methylmalonyl-CoA + 3 malonyl-CoA + 5 NADPH + 10 H(+) = C37-(phenol)carboxyphthiodiolenone-[(phenol)carboxyphthiodiolenone synthase] + 5 CO2 + 5 NADP(+) + 5 CoA + 2 H2O [RHEA:57760]
  17-(4-hydroxyphenyl)heptadecanoyl-[(phenol)carboxyphthiodiolenone synthase] + 2 (S)-methylmalonyl-CoA + 3 malonyl-CoA + 5 NADPH + 10 H(+) = C35-(phenol)carboxyphthiodiolenone-[(phenol)carboxyphthiodiolenone synthase] + 5 CO2 + 5 NADP(+) + 5 CoA + 2 H2O [RHEA:57756]
Other members. Genes: rkpA (Lsan_3669, A0A0W0Y8I9), accB (Lsan_3722, A0A0W0Y926), Lsan_3986 (A0A0W0Y9H7), Lsan_4100 (A0A0W0Y9Z4), Lsan_4137 (A0A0W0YAH3), acpP (Lsan_3312, A0A0W0YFY2), Lsan_2556 (A0A0W0YLJ3), Lsan_1722 (A0A0W0Z2V1)
